Organism: Nelumbo nucifera
Source: SacredlotusCyc enzyme list, placed on PMN pathways by enzyme name (computationally predicted pathway/genome database)

Steps:
1. trans-caffeate + coenzyme A + ATP => (E)-caffeoyl-CoA + AMP + diphosphate (EC 6.2.1.12)
   no enzyme is linked to this step in the database
2. (E)-caffeoyl-CoA + L-quinate <=> chlorogenate + coenzyme A (EC 2.3.1)
   no enzyme is linked to this step in the database
3. D-glucarate + chlorogenate => 2-O-caffeoylglucarate + L-quinate (EC 2.3.1.98)
   enzyme: chlorogenic acid:glucaric acid O-caffeoyltransferase, encoded by LOC104587795, LOC104589860, LOC104607040, LOC104585929, LOC104590987, LOC104591187, LOC104585928

Genes (7): LOC104587795, LOC104589860, LOC104607040, LOC104585929, LOC104590987, LOC104591187, LOC104585928

This is the pathway caffeoylglucarate biosynthesis

Identifier: PWY-6673
Pathway class: Phenylpropanoid Derivative Biosynthesis
Linked pathways: trans-caffeate -> phenylpropanoid biosynthesis, initial reactions
Evidence in the reference record: computational

Summary (from the reference record of this pathway):
In Solanum lycopersicum cotyledons, the major intermediates of phenylpropanoid metabolism are chlorogenic acid and 2-O-caffeoylglucarate. In quantitative analysis these two compounds appear to be in a precursor-product relation. Protein extracts of tomato cotyledons were able to catalyze the formation of caffeoylglucaric acid when chlorogenic acid was supplied as the acyl donor [PMID 16665274]. Glucaric acid is the oxidation product of glucose and 2-O-caffeoylglucarate is the acylated product. The biosynthesis of the hydrocinnamic acid esters has for long been thought be similar to the caffeic acid ester, the chlorogenic acid. Alternate routes of enzymic synthesis are being pursued such as the possibility of chlorogenic acid acting as an acyl donor molecule for caffeoyltransferases [PMID 16667263]. Leaves of Solanum lycopersicum plants accumulate caffeate esters with quinate, glucarate and galactarate. These esters are formed by the action of three enzymes; caffeate CoA ligase, caffeoyl-CoA quinate caffeoyltransferase and chlorogenate-glucarate caffeoyltransferase as shown in the above pathway [PMID 20880851].
